Tyrosine metabolism in Bordetella trematum H044680328
Subsystem of EMBL GEMs Bordetella trematum H044680328, a genome-scale metabolic model of Bordetella trematum H044680328. It holds 6 reactions and 6 genes.
The model file names no subsystems; reactions are grouped by the subsystem or pathway that their identifiers have in BiGG, VMH, KEGG or MetaCyc, so a group may be only a fragment of its pathway.

reaction | equation | compartment | EC | gene rule | PMID
34HPPOR: 4 Hydroxyphenylpyruvateoxygen oxidoreductase | 3-(4-Hydroxyphenyl)pyruvate + O2 -> CO2 + Homogentisate | cytosol | 1.13.11.27 | hppD | -
HGNTOR: Homogentisateoxygen 1 2 oxidoreductase  decyclizing | O2 + Homogentisate -> H+ + 4 Maleylacetoacetate | cytosol | 1.13.11.5 | hmgA | -
MACACI: Maleylacetoacetate isomerase | 4 Maleylacetoacetate -> 4 Fumarylacetoacetate | cytosol | 5.2.1.2 | maiA | -
FUMAC: Fumarylacetoacetase | H2O + 4 Fumarylacetoacetate -> Acetoacetate + Fumarate + H+ | cytosol | 3.7.1.2 | fahA | -
HHDDI: 2-hydroxyhepta-2,4-diene-1,7-dioate isomerase | 2-Hydroxyhepta-2-4-dienedioate <-> 2-Oxohept-3-ene-1,7-dioate | cytosol | - | DY259_RS18515 | -
OHEDH: 2-oxo-hept-3-ene-1,7-dioate hydratase | H2O + 2-Oxohept-3-ene-1,7-dioate -> 2,4-Dihydroxyhept-2-enedioate | cytosol | 4.2.1.- | hpaH | -